Lipoprotein biosynthesis (N-acyl transfer) in Prauserella marina

Class: Protein modification. Proteins placed by automatic annotation (unreviewed entries).

Member: apolipoprotein N-acyltransferase (EC 2.3.1.269). Genes: lnt (SAMN05421630_105181, A0A222VQK9)
  N-terminal S-1,2-diacyl-sn-glyceryl-L-cysteinyl-[lipoprotein] + a glycerophospholipid = N-acyl-S-1,2-diacyl-sn-glyceryl-L-cysteinyl-[lipoprotein] + a 2-acyl-sn-glycero-3-phospholipid + H(+) [RHEA:48228]
